Organism: Spirodela polyrhiza
Source: MapMan bin assignment (MapMan store resource 545)

Phosphoenolpyruvate carboxykinase (2):
spipo0g0023800 spipo2g0126500

Pyruvate orthophosphate dikinase activity (2):
spipo14g0052500, spipo3g0047400

Cytosolic fructose-1,6-bisphosphatase (2):
spipo4g0110100, spipo9g0039600

MapMan bin: Carbohydrate metabolism > gluconeogenesis
Identifier: 3.10
Parent bin: Carbohydrate metabolism
Child terms with annotated genes: Carbohydrate metabolism > gluconeogenesis > phosphoenolpyruvate carboxykinase (2); Carbohydrate metabolism > gluconeogenesis > pyruvate orthophosphate dikinase activity (2); Carbohydrate metabolism > gluconeogenesis > cytosolic fructose-1,6-bisphosphatase (2)
